One subsystem of EMBL GEMs Tsukamurella paurometabola DSM 20162, a genome-scale metabolic model of Tsukamurella paurometabola DSM 20162: 7 reactions and 7 genes.
The model file names no subsystems; reactions are grouped by the subsystem or pathway that their identifiers have in BiGG, VMH, KEGG or MetaCyc, so a group may be only a fragment of its pathway.

- Mycothiol (reduced) + Bimane => 2 H+ + Bimane conjugated mycothiol (mtb) in the cytosol. BMNMSHS, no gene assigned.
- ATP + L-Cysteine + 1D-myo-inositol 2-deoxy-D-glucopyranoside => AMP + 2 H+ + Diphosphate + Cys-1D-myo-inositol 2-deoxy-D-glucopyranoside in the cytosol. Cys-1D-myo-inositol 2-deoxy-D-glucopyranoside synthase, encoded by WP_013126773.1.
- Formyl-CoA + H2O => CoA + Formate + H+ in the cytosol. Formyl coa hydrolase (EC 3.1.2.10), encoded by WP_013126565.1.
- NADP+ + 2 Mycothiol (reduced) <=> H+ + NADPH + Mycothiol (oxidized - dimer) in the cytosol. MYCTR, encoded by WP_013126342.1.
- Oxidized glutathione + 2 Mycothiol (reduced) <=> 2 Reduced glutathione + Mycothiol (oxidized - dimer) in the cytosol. MYCTR2, encoded by WP_013126342.1.
- Hydrogen peroxide + Methanol => Formaldehyde + 2 H2O in the cytosol. Peroxidase (multiple substrates) (EC 1.11.1.7), encoded by WP_013126897.1.
- Formaldehyde + H2O + NAD+ => Formate + 2 H+ + NADH in the cytosol. Aldehyde dehydrogenase  formaldehyde  NAD (EC 1.2.1.46), encoded by WP_013125091.1 or WP_013126652.1 or WP_013127180.1.

Subsystem: Redox Metabolism